Pathway: RNA degradation - Aminobacter niigataensis
KEGG pathway anj03018
Organism: Aminobacter niigataensis (Prokaryotes > Bacteria > Alphaproteobacteria > Aminobacter)
Derived from the reference map by orthology, which does not show that the pathway is active here.
Class: Genetic Information Processing > Folding, sorting and degradation

[Genes]
rppH (AMD1_1312): RNA pyrophosphohydrolase [K08311; EC 3.6.1.-]
rne (AMD1_3576): Ribonuclease E [K08300; EC 3.1.26.12]
eno (AMD1_3314): enolase [K01689; EC 4.2.1.11]
pnp (AMD1_0018): polynucleotide phosphorylase [K00962; EC 2.7.7.8]
rhlE (AMD1_3595): ATP-dependent RNA helicase RhlE [K11927; EC 5.6.2.7]
rnr (AMD1_3244): Ribonuclease R [K12573; EC 3.1.13.1]
dbpA (AMD1_2289): ATP-dependent RNA helicase DbpA [K05592; EC 5.6.2.7]
recQ (AMD1_1285): ATP-dependent DNA helicase RecQ [K03654; EC 5.6.2.4]
rho (AMD1_0830): transcription termination factor Rho [K03628]
rnj (AMD1_2845): Ribonuclease J [K12574; EC 3.1.-.-]
dnaK (AMD1_0764): chaperone protein DnaK [K04043]
groL (AMD1_1279): chaperonin GroEL [K04077; EC 5.6.1.7]
groL (AMD1_4154): chaperonin GroEL [K04077; EC 5.6.1.7]
hfq (AMD1_3334): RNA-binding protein Hfq [K03666]
ppk (AMD1_4161): Polyphosphate kinase [K00937; EC 2.7.4.1]
AMD1_4928: Polyphosphate:ADP phosphotransferase 1 [K22468; EC 2.7.4.34]
AMD1_2286: tRNA nucleotidyltransferase [K00970; EC 2.7.7.19]
